# Solute transport > carrier-mediated transport > APC superfamily > APC family

Organism: Selaginella moellendorffii
Source: MapMan bin assignment (PLAZA 5.0)

Solute transport > carrier-mediated transport > APC superfamily > APC family > amino acid transporter (LAT) (5):
SMO164G0118, SMO137G0311, SMO169G0250, SMO286G0008, SMO122G0003

Solute transport > carrier-mediated transport > APC superfamily > APC family > cationic amino acid transporter (CAT) (6):
SMO144G0114, SMO145G0115, SMO164G0076, SMO174G0188, SMO229G0011, SMO340G0037

Solute transport > carrier-mediated transport > APC superfamily > APC family > gamma-aminobutyric acid transporter (GABP) (9):
SMO111G0228 SMO340G0174 SMO347G0667 SMO353G0090 SMO358G0148 SMO358G0283 SMO358G0631 SMO364G0921 SMO367G1226

Identifier: 24.2.3.5
Parent bin: Solute transport > carrier-mediated transport > APC superfamily
Child terms with annotated genes: Solute transport > carrier-mediated transport > APC superfamily > APC family > amino acid transporter (LAT) (5); Solute transport > carrier-mediated transport > APC superfamily > APC family > cationic amino acid transporter (CAT) (6); Solute transport > carrier-mediated transport > APC superfamily > APC family > gamma-aminobutyric acid transporter (GABP) (9)
